A KEGG organism pathway
Organism: Parageobacillus sp. KH3-4 (Prokaryotes > Bacteria > Bacilli > Parageobacillus)
The steps and any description are KEGG's general ones. This genome's genes are matched to them by orthology.

## Reaction sequence 1
Step 1: Pimeloyl-[acyl-carrier protein] => 8-Amino-7-oxononanoate. Pimeloyl-[acyl-carrier protein] + L-Alanine <=> 8-Amino-7-oxononanoate + Acyl-carrier protein + CO2 (R10124, EC 2.3.1.47). Catalysed by 8-amino-7-oxononanoate synthase: bioF (PspKH34_13840).
Step 2: New starting compound: Pimeloyl-CoA => 8-Amino-7-oxononanoate. Pimeloyl-CoA + L-Alanine <=> 8-Amino-7-oxononanoate + CoA + CO2 (R03210, EC 2.3.1.47). Catalysed by 8-amino-7-oxononanoate synthase: bioF.
Step 3: 8-Amino-7-oxononanoate => 7,8-Diaminononanoate. S-Adenosyl-L-methionine + 8-Amino-7-oxononanoate <=> S-Adenosyl-4-methylthio-2-oxobutanoate + 7,8-Diaminononanoate (R03231, EC 2.6.1.62). Catalysed by adenosylmethionine---8-amino-7-oxononanoate aminotransferase: bioA_1 (PspKH34_04640).
Step 4: 7,8-Diaminononanoate => Dethiobiotin. ATP + 7,8-Diaminononanoate + CO2 <=> ADP + Orthophosphate + Dethiobiotin (R03182, EC 6.3.3.3). Catalysed by dethiobiotin synthetase: bioD (PspKH34_04630).
Step 5: Dethiobiotin => Biotin. Dethiobiotin + Sulfur donor + 2 S-Adenosyl-L-methionine + 2 e- + 2 H+ <=> Biotin + 2 L-Methionine + 2 5'-Deoxyadenosine (R01078, EC 2.8.1.6). Catalysed by biotin synthase: bioB (PspKH34_16190).

## Reaction sequence 2 (genes listed for only part of it)
Step 1: Malonyl-[acyl-carrier protein] => Malonyl-[acp] methyl ester. Reaction R09543. No gene is listed for this step.
Step 2: Malonyl-[acp] methyl ester => 3-Ketoglutaryl-[acp] methyl ester. Malonyl-[acp] methyl ester + Malonyl-[acyl-carrier protein] <=> 3-Ketoglutaryl-[acp] methyl ester + CO2 + Acyl-carrier protein (R10115, EC 2.3.1.179). Catalysed by 3-oxoacyl-[acyl-carrier-protein] synthase II: fabF (PspKH34_29570).
Step 3: 3-Ketoglutaryl-[acp] methyl ester => 3-Hydroxyglutaryl-[acp] methyl ester. 3-Ketoglutaryl-[acp] methyl ester + NADPH + H+ <=> 3-Hydroxyglutaryl-[acp] methyl ester + NADP+ (R10116, EC 1.1.1.100). Catalysed by 3-oxoacyl-[acyl-carrier protein] reductase: ytkK (PspKH34_07220), PspKH34_17430, ymfI (PspKH34_25440), fabG (PspKH34_26440), PspKH34_27980.
Step 4: 3-Hydroxyglutaryl-[acp] methyl ester => Enoylglutaryl-[acp] methyl ester. 3-Hydroxyglutaryl-[acp] methyl ester <=> Enoylglutaryl-[acp] methyl ester + H2O (R10117, EC 4.2.1.59). Catalysed by 3-hydroxyacyl-[acyl-carrier-protein] dehydratase: fabZ (PspKH34_36410).
Step 5: Enoylglutaryl-[acp] methyl ester => Glutaryl-[acp] methyl ester. Enoylglutaryl-[acp] methyl ester + NADPH + H+ <=> Glutaryl-[acp] methyl ester + NADP+ (R10118, EC 1.3.1.10). Catalysed by enoyl-[acyl-carrier protein] reductase I: fabI (PspKH34_29280).
Step 6: Glutaryl-[acp] methyl ester => 3-Ketopimeloyl-[acp] methyl ester. Glutaryl-[acp] methyl ester + Malonyl-[acyl-carrier protein] <=> 3-Ketopimeloyl-[acp] methyl ester + CO2 + Acyl-carrier protein (R10119, EC 2.3.1.179). Catalysed by 3-oxoacyl-[acyl-carrier-protein] synthase II: fabF.
Step 7: 3-Ketopimeloyl-[acp] methyl ester => 3-Hydroxypimeloyl-[acp] methyl ester. 3-Ketopimeloyl-[acp] methyl ester + NADPH + H+ <=> 3-Hydroxypimeloyl-[acp] methyl ester + NADP+ (R10120, EC 1.1.1.100). Catalysed by 3-oxoacyl-[acyl-carrier protein] reductase: ytkK, PspKH34_17430, ymfI, fabG, PspKH34_27980.
Step 8: 3-Hydroxypimeloyl-[acp] methyl ester => Enoylpimeloyl-[acp] methyl ester. 3-Hydroxypimeloyl-[acp] methyl ester <=> Enoylpimeloyl-[acp] methyl ester + H2O (R10121, EC 4.2.1.59). Catalysed by 3-hydroxyacyl-[acyl-carrier-protein] dehydratase: fabZ.
Step 9: Enoylpimeloyl-[acp] methyl ester => Pimeloyl-[acyl-carrier protein] methyl ester. Enoylpimeloyl-[acp] methyl ester + NADPH + H+ <=> Pimeloyl-[acyl-carrier protein] methyl ester + NADP+ (R10122, EC 1.3.1.10). Catalysed by enoyl-[acyl-carrier protein] reductase I: fabI.
Step 10: Pimeloyl-[acyl-carrier protein] methyl ester => Pimeloyl-[acyl-carrier protein]. Reaction R09725. No gene is listed for this step.

## Further reactions
- 8-Amino-7-(carboxyamino)nonanoate => Dethiobiotin. 8-Amino-7-(carboxyamino)nonanoate + ATP <=> Dethiobiotin + ADP + Orthophosphate (R12934, EC 6.3.3.3). Catalysed by dethiobiotin synthetase: bioD.
- Biotin => Biotinyl-5'-AMP. ATP + Biotin <=> Diphosphate + Biotinyl-5'-AMP (R01074, EC 6.3.4.15). Catalysed by BirA family transcriptional regulator, biotin operon repressor / biotin---[acetyl-CoA-carboxylase] ligase: birA (PspKH34_13320).
- Biotinyl-5'-AMP => Holo-[carboxylase]. Biotinyl-5'-AMP + Apo-[carboxylase] <=> AMP + Holo-[carboxylase] (R05145, EC 6.3.4.15). Catalysed by BirA family transcriptional regulator, biotin operon repressor / biotin---[acetyl-CoA-carboxylase] ligase: birA.

This pathway is Biotin metabolism - Parageobacillus sp. KH3-4.
KEGG pathway parg00780
Class: Metabolism > Metabolism of cofactors and vitamins

Biotin (vitamin H or vitamin B7) is the essential cofactor of biotin-dependent carboxylases, such as pyruvate carboxylase and acetyl-CoA carboxylase. Mammals cannot synthesize biotin, while in bacteria, fungi, and plants it is synthesized from pimelate thioester through different pathways. In E. coli and many organisms, pimelate thioester is derived from malonyl-ACP. The pathway starts with the methylation to malonyl-ACP methyl ester, followed by the fatty acid chain elongation cycle to form pimeloyl-ACP methyl ester, which is then demethylated to form pimeloyl-ACP. Pimeloyl-ACP is converted to biotin through the final four steps in the biotin bicyclic ring assembly, which are conserved among biotin-producing organisms. In B. subtilis, biotin is derived from pimeloyl-ACP formed by oxidative cleavage of long-chain acyl-ACPs. Some bacteria synthesize biotin from pimeloyl-CoA derived from pimelate. Biotin is covalently attached to biotin-dependent carboxylase by biotin protein ligase, also known as holocarboxylase synthase in mammals, to form an active holocarboxylase. After degradation of the biotinylated carboxylase into biocytin, it is further degraded by biotinidase to release free biotin, which is recycled in holocarboxylase synthesis. Biotin is catabolized by beta-oxidation of the valeric acid side chain or oxidation of sulfur in the heterocyclic ring.

## Modules complete in this genome
- Biotin biosynthesis, pimeloyl-ACP/CoA => biotin (M00123)
